RNA processing > organelle machinery > RNA modification > C-to-U RNA editing > PPR-type RNA editing factor activities > RNA editing factor (MEF35)
Pisum sativum, MapMan bin assignment (PLAZA 5.0)

Identifier: 16.11.3.3.4.25
Parent bin: RNA processing > organelle machinery > RNA modification > C-to-U RNA editing > PPR-type RNA editing factor activities

Genes assigned to this bin (1):
- Psat5g099480
